Putrescine biosynthesis I

Organism: Oryza sativa Indica Group
Source: Plant Reactome R-OSI-1119447; GO: obsolete putrescine biosynthetic process from arginine (GO:0033388)

Inferred computationally, by protein orthology, from the curated rice pathway; names of forms and residue numbers follow that pathway's proteins.

Part of: Amine and polyamine biosynthesis

Steps:

Step 1: Arginine decarboxylase
Reaction: L-Arg → CO2 + AGM
Takes place in: cytosol
Enzyme or catalyst: arginine decarboxylase, arginine decarboxylase activity (EC 4.1.1.19)
Where:
  L-Arg = L-argininium(1+)
  AGM = agmatinium(2+)
  arginine decarboxylase = any of BGIOSGA028718, BGIOSGA022007, BGIOSGA015766
Leads on, in another pathway, to: Agmatine deiminase (in Putrescine biosynthesis II)

Participating genes (3): BGIOSGA015766, BGIOSGA022007, BGIOSGA028718